Type IVB secretion/DNA transfer system in Massilia putida 6NM-7

Genome GCF_001941825.1 (Betaproteobacteria); 1 of 7 orthologous groups present.

- DotG, Type IVB secretion/DNA transfer system protein DotG/IcmE, contains pentapeptide repeats (COG1357): BVG12_RS24320 (WP_075794636.1, 229 aa)
Not found in this genome: DotC (COG6034), DotD (COG6035), DotE (COG6036), DotF (COG6037), DotH (COG6038), DotN (COG6039)
